L-cysteine biosynthesis in Variovorax paradoxus

Class: Amino-acid biosynthesis. Proteins placed by automatic annotation (unreviewed entries).

Sub-pathway: L-cysteine from L-serine
Step 1 of 2: serine O-acetyltransferase (EC 2.3.1.30). Genes: cysE2 (VPARA_45000, A0A0H2LX89)
  L-serine + acetyl-CoA = O-acetyl-L-serine + CoA [RHEA:24560]
Step 2 of 2: cysteine synthase (EC 2.5.1.47). Genes: cysK (VPARA_47600, A0A0H2M0D8), cysM1 (VPARA_20430, A0A0H2M343)
  O-acetyl-L-serine + hydrogen sulfide = L-cysteine + acetate [RHEA:14829]
